One subsystem of Gut microbiome atlas model msp_1149, a genome-scale metabolic model of unclassified Lachnospiraceae (metagenomic species pangenome msp_1149): 7 reactions.
The model file names no subsystems; reactions are grouped by the subsystem or pathway that their identifiers have in BiGG, VMH, KEGG or MetaCyc, so a group may be only a fragment of its pathway.

reaction | equation | compartment | EC | gene rule | PMID
2-Acetolactate pyruvate-lyase (carboxylating) | 2 Pyruvate + H+ => CO2 + ALCTT | cytosol | 2.2.1.6, 4.1.3.18 | - | -
2,3-Dihydroxy-3-methylbutanoate hydro-lyase | 2,3-Dihydroxy-isovalerate => H2O + 3-Methyl-2-oxobutanoate | cytosol | 4.2.1.9 | - | -
N-[(R)-4'-Phosphopantothenoyl]-L-cysteine carboxy-lyase | H+ + (R)-4'-Phosphopantothenoyl-L-cysteine => CO2 + Phosphopantetheine | cytosol | 4.1.1.36 | - | -
ATP:pantetheine-4'-phosphate adenylyltransferase | ATP + Phosphopantetheine <=> PPi + Dephospho-CoA | cytosol | 2.7.7.3 | - | -
ATP:dephospho-CoA 3'-phosphotransferase | ATP + Dephospho-CoA => ADP + CoA | cytosol | 2.7.1.24 | - | -
CoA:apo-[acyl-carrier-protein] pantetheinephosphotransferase | CoA + apo-ACP => Adenosine 3-5-bisphosphate + ACP | cytosol | 2.7.8.7 | - | -
ATP:pantothenate 4'-phosphotransferase | ATP + PAN => ADP + 4-phosphopantothenate | cytosol | 2.7.1.33 | - | -

Subsystem: Pantothenate and CoA biosynthesis